Pyrimidine degradation in Fibrobacter succinogenes sub succinogenes S85

Genome GCF_000024665.1 (Other_Bacteria); 4 of 7 orthologous groups present.

- RidA, Enamine deaminase RidA (COG0251; EC 3.5.99.10): FISUC_RS00940 (WP_012820029.1, 155 aa)
- NfnB, Malonic semialdehyde reductase (COG0778; EC 1.1.1.298): FISUC_RS07555 (WP_014546196.1, 196 aa), FISUC_RS14340 (WP_014544964.1, 173 aa)
- RutF, NADH-flavin reductase (COG1853; EC 1.5.1.42): FISUC_RS11050 (WP_014546843.1, 185 aa)
- UraA, Xanthine/uracil permease (COG2233): FISUC_RS08320 (WP_014546334.1, 434 aa)
Not found in this genome: SsuD (COG2141), PncA (COG1335), YdfG (COG4221)
